Organism: Calamus simplicifolius
Source: MapMan bin assignment (PLAZA 5.0)

Genes assigned to this bin (9):
CALSI_Maker00006288, CALSI_Maker00007708, CALSI_Maker00022087, CALSI_Maker00040998, CALSI_Maker00034302, CALSI_Maker00013210, CALSI_Maker00003520, CALSI_Maker00046481, CALSI_Maker00046630

MapMan bin: Protein homeostasis > proteolysis > serine-type peptidase activities > chloroplast Clp-type protease complex > non-proteolytic core component ClpR
Identifier: 19.4.2.9.2
Parent bin: Protein homeostasis > proteolysis > serine-type peptidase activities > chloroplast Clp-type protease complex
